Carbohydrate-active enzymes of one genome, by CAZy family (locus or protein name [GenBank protein]).
Glycoside Hydrolases (GH) in 88 proteins; GlycosylTransferases (GT) in 53 proteins; Polysaccharide Lyases (PL) in 10 proteins; Carbohydrate Esterases (CE) in 20 proteins; Auxiliary Activitys (AA) in 1 proteins; Carbohydrate-Binding Modules (CBM) in 39 proteins

GH1 (1): QPK24_20655 [WIV18731.1]
GH2 (5): QPK24_01605 [WIV21349.1]; QPK24_09770 [WIV20931.1]; QPK24_12100 [WIV17196.1]; QPK24_18480 [WIV18361.1]; QPK24_12955 [WIV17344.1]
GH3 (2): QPK24_01210 [WIV19427.1]; QPK24_20580 (NagZ) [WIV18716.1]
GH3+CBM6 (1): QPK24_22265 [WIV19011.1]
GH4 (1): QPK24_07970 [WIV20608.1]
GH5 (1): QPK24_13685 [WIV17477.1]
GH5+CBM13 (1): QPK24_13025 [WIV17357.1]
GH5+CBM46 (3): QPK24_12780 [WIV17312.1]; QPK24_04545 [WIV21391.1]; QPK24_04540 [WIV19990.1]
GH8 (1): QPK24_02270 [WIV19595.1]
GH9 (1): QPK24_09775 [WIV20932.1]
GH10 (3): QPK24_13200 [WIV17389.1]; QPK24_10980 [WIV21151.1]; QPK24_19605 [WIV18550.1]
GH11 (1): QPK24_13110 [WIV17373.1]
GH13 (3): QPK24_14840 (TreC) [WIV17695.1]; QPK24_22820 [WIV21628.1]; QPK24_02015 [WIV19550.1]
GH13+CBM41 (1): QPK24_18575 (PulA) [WIV18378.1]
GH16 (1): QPK24_06855 [WIV20406.1]
GH18 (3): QPK24_19900 [WIV18605.1]; QPK24_11790 [WIV21304.1]; QPK24_20345 [WIV18670.1]
GH23 (2): QPK24_18000 [WIV18275.1]; QPK24_07755 [WIV20568.1]
GH27 (2): QPK24_04510 [WIV19984.1]; QPK24_03325 [WIV19784.1]
GH28 (1): QPK24_07905 [WIV20597.1]
GH31 (1): QPK24_08485 (YicI) [WIV20700.1]
GH32 (4): QPK24_20815 [WIV18760.1]; QPK24_11475 [WIV21246.1]; QPK24_12040 [WIV17184.1]; QPK24_03540 [WIV19825.1]
GH35 (1): QPK24_11985 [WIV17175.1]
GH36 (4): QPK24_09790 [WIV20934.1]; QPK24_05350 [WIV20142.1]; QPK24_20825 [WIV18762.1]; QPK24_23175 [WIV19179.1]
GH42 (2): QPK24_08440 [WIV21446.1]; QPK24_08615 [WIV20723.1]
GH43 (5): QPK24_19600 [WIV21590.1]; QPK24_05775 [WIV20209.1]; QPK24_14310 [WIV17597.1]; QPK24_05780 [WIV20210.1]; QPK24_07795 [WIV20575.1]
GH43+CBM22+CBM22+CBM91+GH43+CBM6 (1): QPK24_12775 [WIV17311.1]
GH43+CBM6 (1): QPK24_13290 [WIV17404.1]
GH43+CBM91 (4): QPK24_03350 [WIV19789.1]; QPK24_07900 [WIV20596.1]; QPK24_13545 [WIV17451.1]; QPK24_19610 [WIV18551.1]
GH51 (3): QPK24_04800 [WIV20039.1]; QPK24_06775 [WIV20391.1]; QPK24_08395 [WIV20684.1]
GH53 (2): QPK24_13525 [WIV17447.1]; QPK24_11625 [WIV21274.1]
GH65 (1): QPK24_06740 [WIV20384.1]
GH67 (1): QPK24_04290 [WIV19943.1]
GH68 (1): QPK24_03535 [WIV19824.1]
GH88 (1): QPK24_14065 [WIV17550.1]
GH95 (2): QPK24_13205 [WIV17390.1]; QPK24_04335 [WIV19952.1]
GH105 (5): QPK24_07920 [WIV20600.1]; QPK24_01530 [WIV19464.1]; QPK24_03445 [WIV19808.1]; QPK24_13625 [WIV17467.1]; QPK24_19385 [WIV18512.1]
GH106 (1): QPK24_19395 [WIV18514.1]
GH112 (1): QPK24_03450 (GnpA) [WIV19809.1]
GH113 (1): QPK24_13690 [WIV17478.1]
GH127 (1): QPK24_02605 [WIV21368.1]
GH130 (2): QPK24_13720 [WIV17483.1]; QPK24_13695 [WIV17479.1]
GH146 (1): QPK24_04705 [WIV20020.1]
GH154 (1): QPK24_07770 [WIV20571.1]
GHnc (1): QPK24_07840 [WIV20584.1]
GT2 (24): QPK24_17560 [WIV18195.1]; QPK24_19650 [WIV18558.1]; QPK24_21390 [WIV18850.1]; QPK24_21980 [WIV18957.1]; QPK24_19515 [WIV18533.1]; QPK24_13610 [WIV17464.1]; QPK24_22600 [WIV19070.1]; QPK24_19665 [WIV18561.1]; QPK24_19670 [WIV18562.1]; QPK24_22605 [WIV19071.1]; QPK24_19525 [WIV18535.1]; QPK24_23200 [WIV19184.1]; QPK24_03820 [WIV19878.1]; QPK24_02135 [WIV19571.1]; QPK24_07000 [WIV20431.1]; QPK24_19675 [WIV18563.1]; QPK24_21385 [WIV18849.1]; QPK24_22590 [WIV19068.1]; QPK24_21660 [WIV18899.1]; QPK24_14580 [WIV17647.1]; QPK24_08750 [WIV20746.1]; QPK24_22610 [WIV19072.1]; QPK24_17130 [WIV21558.1]; QPK24_04640 [WIV20009.1]
GT4 (14): QPK24_22595 [WIV19069.1]; QPK24_19490 [WIV18528.1]; QPK24_08305 [WIV20669.1]; QPK24_04645 [WIV20010.1]; QPK24_22730 [WIV19095.1]; QPK24_19550 [WIV18540.1]; QPK24_04630 [WIV20007.1]; QPK24_19495 [WIV18529.1]; QPK24_19510 [WIV18532.1]; QPK24_16105 (BshA) [WIV17928.1]; QPK24_13605 [WIV17463.1]; QPK24_18560 [WIV18375.1]; QPK24_13620 [WIV17466.1]; QPK24_21425 [WIV18857.1]
GT5 (1): QPK24_15355 (GlgA) [WIV17787.1]
GT26 (2): QPK24_10355 [WIV21035.1]; QPK24_21780 [WIV21614.1]
GT28 (3): QPK24_06920 [WIV20416.1]; QPK24_06990 [WIV20429.1]; QPK24_17835 (MurG) [WIV18245.1]
GT51 (3): QPK24_15735 [WIV17855.1]; QPK24_17395 [WIV21563.1]; QPK24_00525 [WIV19335.1]
GT119 (4): QPK24_17840 (SpovE) [WIV18246.1]; QPK24_17350 (FtsW) [WIV21562.1]; QPK24_14100 [WIV17557.1]; QPK24_21945 [WIV18951.1]
GTnc (2): QPK24_08755 [WIV20747.1]; QPK24_21415 [WIV18855.1]
PL1 (2): QPK24_07895 [WIV20595.1]; QPK24_09845 [WIV20942.1]
PL1+CBM108 (1): QPK24_13415 [WIV17426.1]
PL3 (1): QPK24_13325 [WIV17411.1]
PL10 (1): QPK24_13160 (PelA) [WIV17383.1]
PL11 (2): QPK24_13330 [WIV17412.1]; QPK24_02235 [WIV21361.1]
PL33 (1): QPK24_01620 [WIV19479.1]
CE2 (1): QPK24_23080 [WIV19160.1]
CE4 (9): QPK24_09190 [WIV20829.1]; QPK24_12960 [WIV17345.1]; QPK24_18745 [WIV21580.1]; QPK24_20970 (PdaB) [WIV18773.1]; QPK24_08385 [WIV20682.1]; QPK24_15330 [WIV17783.1]; QPK24_02960 [WIV19721.1]; QPK24_03930 [WIV19899.1]; QPK24_07450 (PdaA) [WIV21433.1]
CE8 (3): QPK24_07915 [WIV20599.1]; QPK24_09870 [WIV20947.1]; QPK24_03880 [WIV19890.1]
CE9 (2): QPK24_19425 (NagA) [WIV18518.1]; QPK24_06545 [WIV20348.1]
CE12 (1): QPK24_02935 [WIV19716.1]
CE12+PL11 (1): QPK24_22895 [WIV19125.1]
CEnc (2): QPK24_04700 [WIV20019.1]; QPK24_06005 [WIV20247.1]
AA10+CBM12 (1): QPK24_14950 [WIV17717.1]
CBM9+CBM9 (1): QPK24_05265 [WIV20126.1]
CBM9+CEnc (1): QPK24_07800 [WIV20576.1]
CBM22+CBM22+GH10+CBM9+CBM9 (1): QPK24_13650 [WIV17470.1]
CBM32+CBM51+CBM51 (1): QPK24_23065 [WIV19157.1]
CBM34+GH13 (1): QPK24_02150 [WIV19573.1]
CBM35 (1): QPK24_13180 [WIV21506.1]
CBM41+CBM48+GH13 (1): QPK24_11825 [WIV21311.1]
CBM48+GH13 (1): QPK24_15360 (GlgB) [WIV17788.1]
CBM50 (6): QPK24_05015 [WIV20080.1]; QPK24_01965 [WIV21356.1]; QPK24_15615 [WIV17836.1]; QPK24_14720 [WIV21524.1]; QPK24_15335 [WIV17784.1]; QPK24_23325 [WIV19209.1]
CBM50+CBM50 (1): QPK24_19090 [WIV18459.1]
CBM54+GH16+CBM4+CBM4+CBM6+CBM4+CBM4 (1): QPK24_06885 [WIV20411.1]
CBM61+GH53+CBM61 (1): QPK24_23125 [WIV19169.1]
CBM66+PL1 (1): QPK24_13485 [WIV17439.1]

The entry described above is Paenibacillus polygoni C31.